L-phenylalanine degradation in Nocardioides lianchengensis

Class: Amino-acid degradation. Proteins placed by automatic annotation (unreviewed entries).

Other members. Genes: SAMN05421872_107178 (A0A1G6TUK3)
